FAD biosynthesis in Schaalia canis

Class: Cofactor biosynthesis. Proteins placed by automatic annotation (unreviewed entries).

Sub-pathway: FAD from FMN
Step 1 of 1: FAD synthase (EC 2.7.7.2); riboflavin kinase (EC 2.7.1.26). Genes: EII11_02195 (A0A3P1SGQ5)
  FMN + ATP + H(+) = FAD + diphosphate [RHEA:17237]
  riboflavin + ATP = FMN + ADP + H(+) [RHEA:14357]
